reductive acetyl coenzyme A pathway I (homoacetogenic bacteria) in Chlorella ohadii
Subsystem of Chlorella Ohadii GEM (fayazsoleymani/c_ohadii_GEM), a genome-scale metabolic model of Chlorella ohadii. It holds 6 reactions and 4 genes.
The model file names no subsystems; reactions are grouped by the subsystem or pathway that their identifiers have in BiGG, VMH, KEGG or MetaCyc, so a group may be only a fragment of its pathway.

1. formate--tetrahydrofolate ligase;formyltetrahydrofolate synthetase;formate:tetrahydrofolate ligase;formate:tetrahydropteroylpolyglutamate ligase;formate-tetrahydrofolate ligase (FORMATETHFLIG-RXN), EC 6.3.4.3
   formate + ATP + THF-GLU-N → phosphate + ADP + FORMYL-THF-GLU-N  (cytoplasm)
   Genes: KAI7838192.1
   KEGG R00943

2. methenyltetrahydrofolate cyclohydrolase;methenyl tetrahydrofolate cyclohydrolase;5,10-methenyl-tetrahydropteroyl-[gamma-Glu] 5-hydrolase (decyclizing);5,10-methenyltetrahydrofolate 5-hydrolase (decyclizing) (dRXN_METHENYLTHFCYCLOHYDRO-RXN_CYTOPLASM_r)
   H+ + FORMYL-THF-GLU-N → 5-10-METHENYL-THF-GLU-N + H2O  (cytoplasm)
   Genes: KAI7838192.1 and KAI7845704.1

3. NADP-dependent methylenetetrahydrofolate dehydrogenase;NADP+-dependent methylenetetrahydrofolate dehydrogenase;NADP-dependent methylene tetrahydrofolate dehydrogenase;5,10-methylenetetrahydrofolate:NADP+ oxidoreductase (dRXN_METHYLENETHFDEHYDROG-NADP-RXN_CYTOPLASM_r)
   5-10-METHENYL-THF-GLU-N + NADPH → METHYLENE-THF-GLU-N + NADP+  (cytoplasm)
   Genes: KAI7838192.1 and KAI7845704.1

4. 5,10-methylenetetrahydrofolate reductase;methylene tetrahydrofolate reductase (1.5.1.20-RXN), EC 1.5.1.20
   METHYLENE-THF-GLU-N + NADH + H+ → 5-METHYL-THF-GLU-N + NAD+  (cytoplasm)
   Genes: KAI7836906.1
   KEGG R07168

5. methenyltetrahydrofolate cyclohydrolase;methenyl tetrahydrofolate cyclohydrolase;5,10-methenyl-tetrahydropteroyl-[gamma-Glu] 5-hydrolase (decyclizing);5,10-methenyltetrahydrofolate 5-hydrolase (decyclizing)_mitochondrion (dRXN_METHENYLTHFCYCLOHYDRO-RXN_MITOCHONDRION_r)
   FORMYL-THF-GLU-N + H+ → H2O + 5-10-METHENYL-THF-GLU-N  (mitochondrion)
   Genes: KAI7845206.1

6. NADP-dependent methylenetetrahydrofolate dehydrogenase;NADP+-dependent methylenetetrahydrofolate dehydrogenase;NADP-dependent methylene tetrahydrofolate dehydrogenase;5,10-methylenetetrahydrofolate:NADP+ oxidoreductase_mitochondrion (dRXN_METHYLENETHFDEHYDROG-NADP-RXN_MITOCHONDRION_r)
   NADPH + 5-10-METHENYL-THF-GLU-N → NADP+ + METHYLENE-THF-GLU-N  (mitochondrion)
   Genes: KAI7845206.1

Genes: KAI7836906.1, KAI7838192.1, KAI7845704.1, KAI7845206.1